Organism: Aquipseudomonas campi. Proteins placed by automatic annotation (unreviewed entries).

Sub-pathway: sulfite from sulfate
Step 1 of 3: sulfate adenylyltransferase (EC 2.7.7.4). Genes: cysD (HNE05_12660, A0A6M8F6C4), cysD (HNE05_14050, A0A6M8F6V2)
  sulfate + ATP + H(+) = adenosine 5'-phosphosulfate + diphosphate [RHEA:18133]
Step 1 of 3: sulfate adenylyltransferase (EC 2.7.7.4); adenylyl-sulfate kinase (EC 2.7.1.25). Genes: cysN (HNE05_14045, A0A6M8FDX4), cysN (HNE05_12665, A0A6M8G5G4)
  sulfate + ATP + H(+) = adenosine 5'-phosphosulfate + diphosphate [RHEA:18133]
  adenosine 5'-phosphosulfate + ATP = 3'-phosphoadenylyl sulfate + ADP + H(+) [RHEA:24152]

Pathway: hydrogen sulfide biosynthesis (sulfur metabolism) in Aquipseudomonas campi.
